A KEGG organism pathway
Organism: Actinoallomurus sp. NBC_01490 (Prokaryotes > Bacteria > Actinomycetota > Actinoallomurus)
Genes are placed on KEGG's reference pathway by orthology. The organism may not use every step.

[Genes]
  OG417_04570: N-acetylmuramoyl-L-alanine amidase [K01448; EC 3.5.1.28]
  OG417_02275: peptidylprolyl isomerase [K03767; EC 5.2.1.8]

Name of this pathway: Cationic antimicrobial peptide (CAMP) resistance - Actinoallomurus sp. NBC_01490
KEGG pathway actq01503
Class: Human Diseases > Drug resistance: antimicrobial
